Organism: Wigglesworthia glossinidia endosymbiont of Glossina morsitans, genome GCF_000247565.1 (Gammaproteobacteria); 3 of 6 orthologous groups of one pathway present.

- PckA, Phosphoenolpyruvate carboxykinase, ATP-dependent (COG1866; EC 4.1.1.49): WIGMOR_RS00855 (WP_014353958.1, 538 aa)
- Fbp, Fructose-1,6-bisphosphatase (COG0158; EC 3.1.3.11): WIGMOR_RS01395 (WP_014354057.1, 335 aa)
- SuhB, Archaeal fructose-1,6-bisphosphatase (COG0483; EC 3.1.3.11): WIGMOR_RS02480 (WP_014354255.1, 261 aa)
Not found in this genome: PpsA (COG0574), PckG (COG1274), FbpC (COG3855)

Pathway or system: Gluconeogenesis.
